EMBL GEMs Maritalea myrionectae DSM 19524: Amino Acid Metabolism
Organism: Maritalea myrionectae DSM 19524
5 reactions and 5 genes.
The model file names no subsystems; reactions are grouped by the subsystem or pathway that their identifiers have in BiGG, VMH, KEGG or MetaCyc, so a group may be only a fragment of its pathway.

reaction | equation | compartment | EC | gene rule | PMID
ALAD_L: L-alanine dehydrogenase | L-Alanine + H2O + NAD+ => H+ + NADH + Ammonium + Pyruvate | cytosol | 1.4.1.1 | WP_027834468.1 | -
CSPMDDH: Carboxyspermidine dehydrogenase | L-Aspartate 4-semialdehyde + H+ + NADPH + Putrescine => H2O + NADP+ + Carboxyspermidine | cytosol | 1.5.1.43 | WP_027834204.1 | -
CSPMDDC: Carboxynorspermidine decarboxylase | H+ + Carboxyspermidine => CO2 + Spermidine | cytosol | 4.1.1.96 | WP_027834206.1 | -
ORNTAC: Ornithine transacetylase | N2-Acetyl-L-ornithine + L-Glutamate <=> N-Acetyl-L-glutamate + Ornithine | cytosol | 2.3.1.35 | WP_027833803.1 or WP_027836075.1 | -
STPT1: Phosphoserine:homoserine phosphotransferase | L-Homoserine + O-Phospho-L-serine => O-Phospho-L-homoserine + L-Serine | cytosol | - | - | -

Genes: WP_027834468.1, WP_027834206.1, WP_027834204.1, WP_027833803.1, WP_027836075.1